Coenzyme A biosynthesis in Micromonospora pisi

Class: Cofactor biosynthesis. Proteins placed by automatic annotation (unreviewed entries).

Sub-pathway: CoA from (R)-pantothenate
Step 1 of 5: pantothenate kinase (EC 2.7.1.33). Genes: coaX (BDK92_3312, A0A495JK66)
  (R)-pantothenate + ATP = (R)-4'-phosphopantothenate + ADP + H(+) [RHEA:16373]
Step 3 of 5: phosphopantothenoylcysteine decarboxylase (EC 4.1.1.36); phosphopantothenate--cysteine ligase (CTP) (EC 6.3.2.5). Genes: coaBC (BDK92_6094, A0A495JTP3)
  N-[(R)-4-phosphopantothenoyl]-L-cysteine + H(+) = (R)-4'-phosphopantetheine + CO2 [RHEA:16793]
  (R)-4'-phosphopantothenate + L-cysteine + CTP = N-[(R)-4-phosphopantothenoyl]-L-cysteine + CMP + diphosphate + H(+) [RHEA:19397]
Step 4 of 5: pantetheine-phosphate adenylyltransferase (EC 2.7.7.3). Genes: coaD (BDK92_5084, A0A495JP25)
  (R)-4'-phosphopantetheine + ATP + H(+) = 3'-dephospho-CoA + diphosphate [RHEA:19801]
Step 5 of 5: dephospho-CoA kinase (EC 2.7.1.24). Genes: coaE (BDK92_1341, A0A495JG96)
  3'-dephospho-CoA + ATP = ADP + CoA + H(+) [RHEA:18245]
